Organism: Anoxybacillus flavithermus. Proteins placed by automatic annotation (unreviewed entries).

Sub-pathway: L-tryptophan from chorismate
Step 1 of 5: anthranilate synthase (EC 4.1.3.27). Genes: trpE (TAF16_2187, A0A178TAT0)
  chorismate + L-glutamine = anthranilate + pyruvate + L-glutamate + H(+) [RHEA:21732]
Step 1 of 5: anthranilate synthase (EC 4.1.3.27); aminodeoxychorismate synthase (EC 2.6.1.85). Genes: trpE (TAF16_2636, A0A178T479)
  chorismate + L-glutamine = anthranilate + pyruvate + L-glutamate + H(+) [RHEA:21732]
  chorismate + L-glutamine = 4-amino-4-deoxychorismate + L-glutamate [RHEA:11672]
Step 2 of 5: anthranilate phosphoribosyltransferase (EC 2.4.2.18). Genes: trpD (TAF16_2186, A0A178TBS0)
  N-(5-phospho-beta-D-ribosyl)anthranilate + diphosphate = 5-phospho-alpha-D-ribose 1-diphosphate + anthranilate [RHEA:11768]
Step 3 of 5: phosphoribosylanthranilate isomerase (EC 5.3.1.24). Genes: trpF (TAF16_2184, A0A178T6L6)
  N-(5-phospho-beta-D-ribosyl)anthranilate = 1-(2-carboxyphenylamino)-1-deoxy-D-ribulose 5-phosphate [RHEA:21540]
Step 4 of 5: indole-3-glycerol-phosphate synthase (EC 4.1.1.48). Genes: trpC (TAF16_2185, A0A178TBU8)
  1-(2-carboxyphenylamino)-1-deoxy-D-ribulose 5-phosphate + H(+) = (1S,2R)-1-C-(indol-3-yl)glycerol 3-phosphate + CO2 + H2O [RHEA:23476]
Step 5 of 5: tryptophan synthase (EC 4.2.1.20). Genes: trpA (TAF16_2182, A0A178T759), trpB (TAF16_2183, A0A178TCY8)
  (1S,2R)-1-C-(indol-3-yl)glycerol 3-phosphate + L-serine = D-glyceraldehyde 3-phosphate + L-tryptophan + H2O [RHEA:10532]

Pathway: L-tryptophan biosynthesis (amino-acid biosynthesis) in Anoxybacillus flavithermus.
